# Lipid metabolism > lipid degradation > glycerol degradation > FAD-dependent glycerol-3-phosphate dehydrogenase

Organism: Cyanidioschyzon merolae
Source: MapMan bin assignment (Mercator4 X4, Ensembl Plants 39)

Genes assigned to this bin (1):
- CML209C

Identifier: 5.7.4.1
Parent bin: Lipid metabolism > lipid degradation > glycerol degradation
